Redox homeostasis > thiol-based redox regulation > methionine sulfoxide reductase activities
Oropetium thomaeum, MapMan bin assignment (PLAZA 5.0)

Identifier: 10.4.4
Parent bin: Redox homeostasis > thiol-based redox regulation
Child terms with annotated genes: Redox homeostasis > thiol-based redox regulation > methionine sulfoxide reductase activities > methionine S-enantiomer sulfoxide reductase (MsrA) (4); Redox homeostasis > thiol-based redox regulation > methionine sulfoxide reductase activities > methionine R-enantiomer sulfoxide reductase (MsrB) (3)

Redox homeostasis > thiol-based redox regulation > methionine sulfoxide reductase activities > methionine S-enantiomer sulfoxide reductase (MsrA) (4):
Ot_Chr10_g17077 Ot_Chr1_g20059 Ot_Chr6_g22812 Ot_Un139_gn40198

Redox homeostasis > thiol-based redox regulation > methionine sulfoxide reductase activities > methionine R-enantiomer sulfoxide reductase (MsrB) (3):
Ot_Chr5_g05128 Ot_Chr2_g06269 Ot_Chr4_g19626
